Glycerophospholipid metabolism in Desulforamulus ruminis DSM 2154

Class: Membrane lipid metabolism. Proteins placed by automatic annotation (unreviewed entries).

Member: glycerol-3-phosphate dehydrogenase [NAD(P)(+)] (EC 1.1.1.94); glycerol-3-phosphate dehydrogenase (NAD(+)) (EC 1.1.1.8). Genes: gpsA (Desru_2932, F6DT41)
  sn-glycerol 3-phosphate + NAD(+) = dihydroxyacetone phosphate + NADH + H(+) [RHEA:11092]
  sn-glycerol 3-phosphate + NADP(+) = dihydroxyacetone phosphate + NADPH + H(+) [RHEA:11096]
